PUFA enrichment in oilseed in Setaria italica

Organism: Setaria italica. PlantSEED functional roles with their genes and reactions; genes were assigned by protein similarity to curated Arabidopsis enzymes.

Diacylglycerol cholinephosphotransferase (EC 2.7.8.2)
  genes: Si017470m, Si006374m
  CDPcholine + 1,2-Diacyl-sn-glycerol <=> CMP + H+ + Lecithin
Phosphatidylcholine:diacylglycerol cholinephosphotransferase (EC 2.7.8.-)
  genes: Si006983m, Si012355m
  (nothing) <=> (nothing)

Class: Lipids

MetaCyc pathways covered: diacylglycerol biosynthesis (PUFA enrichment in oilseed)